One subsystem of KBase model GCF_001278035.1, a genome-scale metabolic model of Sphingopyxis sp. 113P3: 3 reactions and 4 genes.
The model file names no subsystems; reactions are grouped by the subsystem or pathway that their identifiers have in BiGG, VMH, KEGG or MetaCyc, so a group may be only a fragment of its pathway.

reaction | equation | compartment | EC | gene rule | PMID
UDP-N-acetylmuramate:L-alanine ligase (ADP-forming) | ATP + L-Alanine + UDP-MurNAc => ADP + Phosphate + H+ + UDP-N-acetylmuramoyl-L-alanine | cytosol | 6.3.2.8 | LH20_RS14315 and LH20_RS14225 | -
UDP-N-acetylmuramoyl-L-alanine:D-glutamate ligase(ADP-forming) | ATP + D-Glutamate + UDP-N-acetylmuramoyl-L-alanine => ADP + Phosphate + H+ + UDP-N-acetylmuramoyl-L-alanyl-D-glutamate | cytosol | 6.3.2.9 | LH20_RS14240 | -
glutamate racemase | L-Glutamate <=> D-Glutamate | cytosol | 5.1.1.3 | LH20_RS11375 | -

Genes: LH20_RS14315, LH20_RS14225, LH20_RS14240, LH20_RS11375

Subsystem: D-Glutamine and D-glutamate metabolism